superpathway of plastoquinol biosynthesis

Organism: Carica papaya
Source: PapayaCyc enzyme list, placed on PMN pathways by enzyme name (computationally predicted pathway/genome database)

Identifier: PWY-5864
Synonyms: superpathway of plastoquinone biosynthesis
Pathway class: Plastoquinol Biosynthesis
Sub-pathways: 4-hydroxyphenylpyruvate biosynthesis; nonaprenyl diphosphate biosynthesis I; plastoquinol-9 biosynthesis I
Linked pathways: L-tyrosine -> L-tyrosine Biosynthesis; geranyl diphosphate -> geranyl diphosphate biosynthesis; (2E,6E)-farnesyl diphosphate -> trans, trans-farnesyl diphosphate biosynthesis; chorismate -> chorismate biosynthesis I
Evidence in the reference record: computational

Summary (from the reference record of this pathway):
Plastoquinone, like ubiquinone, is a benzoquinone electron carrier. Plastoquinone is a member of the photosynthetic electron transport chain and is also a cofactor involved in the desaturation of phytoene in the synthesis of carotenoid, a photosynthetic pigment. It is found in higher plants, cyanobacteria and red, brown and green algae. Plastoquinone was isolated originally in in 1946 from alfalfa, but wasn't identified at the time. It was rediscovered in 1959 and its structure described in the same year (see [PMID 7022156]). The committed step in plastoquinone biosynthesis is condensation of homogentisate (providing the aromatic head) and solanesyl pyrophosphate (providing the hydrophobic prenyl tail). An analogous reaction is found in the pathway for vitamin E biosynthesis. There is some indication that the pathway for plastoquinone biosynthesis in cyanobacteria may be different than that of plants. Inactivation of the cyanobacterial 4-hydroxyphenylpyruvate dioxygenase, which catalyzes the conversion of p-hydroxyphenylpyruvate to homogentisate, while abolishing tocopherol biosynthesis, had no effect on the synthesis of plastoquinone [PMID 12123828]. This finding suggests that plastoquinone may be synthesized in cyanobacteria by a different pathway. However, such an alternative pathway has not been described.

Steps:
[4-hydroxyphenylpyruvate biosynthesis]
1. L-tyrosine + 2-oxoglutarate <=> 3-(4-hydroxyphenyl)pyruvate + L-glutamate (EC 2.6.1.1, 2.6.1.57, 2.6.1.5, 2.6.1.27; TYROSINE-AMINOTRANSFERASE-RXN)
   enzyme: tyrosine aminotransferase, encoded by EVM.TU.SUPERCONTIG_3.261, EVM.TU.SUPERCONTIG_83.81, EVM.TU.SUPERCONTIG_69.95, EVM.TU.SUPERCONTIG_131.89, EVM.TU.SUPERCONTIG_18.109
[nonaprenyl diphosphate biosynthesis I]
2. geranyl diphosphate + 7 3-methylbut-3-en-1-yl diphosphate => all-trans-nonaprenyl diphosphate + 7 diphosphate (EC 2.5.1.84; TRANS-OCTAPRENYLTRANSTRANSFERASE-RXN)
   enzyme: solanesyl diphosphate synthase, encoded by EVM.TU.SUPERCONTIG_1272.2
[plastoquinol-9 biosynthesis I]
3. 3-(4-hydroxyphenyl)pyruvate + dioxygen => CO2 + homogentisate (EC 1.13.11.27; 4-HYDROXYPHENYLPYRUVATE-DIOXYGENASE-RXN)
   enzyme: 4-hydroxyphenylpyruvate dioxygenase, encoded by EVM.TU.SUPERCONTIG_50.111
4. all-trans-nonaprenyl diphosphate + homogentisate + H+ => 2-methyl-6-all-trans-nonaprenyl-1,4-benzoquinol + CO2 + diphosphate (EC 2.5.1.117; RXN-2761)
   enzyme: homogentisate solanyltransferase, encoded by EVM.TU.SUPERCONTIG_85.11, EVM.TU.SUPERCONTIG_85.15
5. S-adenosyl-L-methionine + 2-methyl-6-all-trans-nonaprenyl-1,4-benzoquinol => plastoquinol-9 + S-adenosyl-L-homocysteine + H+ (EC 2.1.1.295; RXN-2762)
   enzyme: 2-methyl-6-solanyl-1,4-benzoquinone methyltransferase, encoded by EVM.TU.SUPERCONTIG_437.3, EVM.TU.SUPERCONTIG_437.4

Genes (11): EVM.TU.SUPERCONTIG_3.261, EVM.TU.SUPERCONTIG_83.81, EVM.TU.SUPERCONTIG_69.95, EVM.TU.SUPERCONTIG_131.89, EVM.TU.SUPERCONTIG_18.109, EVM.TU.SUPERCONTIG_1272.2, EVM.TU.SUPERCONTIG_50.111, EVM.TU.SUPERCONTIG_85.11, EVM.TU.SUPERCONTIG_85.15, EVM.TU.SUPERCONTIG_437.3, EVM.TU.SUPERCONTIG_437.4
